Organism: Pseudomonas abyssi. Proteins placed by automatic annotation (unreviewed entries).

Sub-pathway: glycolate from 2-phosphoglycolate
Step 1 of 1: phosphoglycolate phosphatase (EC 3.1.3.18). Genes: CNQ84_07945 (A0A2A3MIA7)
  2-phosphoglycolate + H2O = glycolate + phosphate [RHEA:14369]

Not placed at a step:
Other members. Genes: ASB58_00065 (A0ACD6B3K8)

Pathway: glycolate biosynthesis (organic acid metabolism) in Pseudomonas abyssi.
